Receptor: ntrk3
Organism: Xenopus tropicalis

Ligands in cell-cell communication lists:
- ntf3: listed by ConnectomeDB2025; inferred from the human pair; PMID 7679912, 9488719
- ptprs: listed by ConnectomeDB2025; inferred from the human pair; PMID 21262467